Organism: Winogradskyella PG-2, genome GCF_000828715.1 (Bacteroidota); 6 of 10 orthologous groups of one pathway present.

- AcoB, Pyruvate/2-oxoglutarate/acetoin dehydrogenase complex, dehydrogenase (E1) component, beta subunit (COG0022; EC 1.2.4.1): WPG_RS03305 (WP_045469321.1, 682 aa), WPG_RS03745 (WP_045469526.1, 325 aa), WPG_RS13780 (WP_045473736.1, 803 aa), WPG_RS14910 (WP_045474128.1, 666 aa)
- AceF, Pyruvate/2-oxoglutarate dehydrogenase complex, dihydrolipoamide acyltransferase (E2) component (COG0508; EC 2.3.1.12): WPG_RS03005 (WP_045469192.1, 538 aa), WPG_RS03315 (WP_045475122.1, 429 aa), WPG_RS04840 (WP_045475182.1, 404 aa), WPG_RS12225 (WP_045473057.1, 446 aa)
- PorA, Pyruvate:ferredoxin oxidoreductase or related 2-oxoacid:ferredoxin oxidoreductase, alpha subunit (COG0674; EC 1.2.7.1): WPG_RS18375 (WP_262507864.1, 589 aa)
- PorB, Pyruvate:ferredoxin oxidoreductase or related 2-oxoacid:ferredoxin oxidoreductase, beta subunit (COG1013; EC 1.2.7.1): WPG_RS18370 (WP_052471167.1, 346 aa)
- PorG, Pyruvate:ferredoxin oxidoreductase or related 2-oxoacid:ferredoxin oxidoreductase, gamma subunit (COG1014; EC 1.2.7.1): WPG_RS18375 (WP_262507864.1, 589 aa)
- AcoA, TPP-dependent pyruvate or acetoin dehydrogenase subunit alpha (COG1071; EC 1.2.4.1): WPG_RS03010 (WP_045469195.1, 333 aa), WPG_RS03305 (WP_045469321.1, 682 aa), WPG_RS13780 (WP_045473736.1, 803 aa), WPG_RS14910 (WP_045474128.1, 666 aa)
Not found in this genome: PorD (COG1144), PflD (COG1882), AceE (COG2609), PDC1 (COG3961)

Pathway or system: Pyruvate oxidation.
